A KEGG organism pathway
Organism: Conexivisphaera calida (Prokaryotes > Archaea > Nitrososphaerota > Conexivisphaera)
The steps and any description are KEGG's general ones. This genome's genes are matched to them by orthology.

Reaction sequence 1
1. Starch => D-Glucose 1-phosphate. Starch + Orthophosphate <=> Amylose + D-Glucose 1-phosphate (R02111, EC 2.4.1.1). Catalysed by glycogen phosphorylase: NAS2_0391.
2. D-Glucose 1-phosphate <=> D-Glucose 6-phosphate (R08639, EC 5.4.2.2). Catalysed by phosphomannomutase / phosphoglucomutase: NAS2_0073.

Further reactions
- UDP-glucose => Amylose. UDP-glucose + Amylose <=> UDP + Amylose (R00292, EC 2.4.1.11). Catalysed by glycogen synthase: NAS2_0397.
- D-Glucose => D-Glucose 6-phosphate. ATP + D-Glucose <=> ADP + D-Glucose 6-phosphate (R00299, EC 2.7.1.2). Catalysed by glucokinase: NAS2_0507.
- alpha,alpha-Trehalose => D-Glucose. alpha,alpha-Trehalose + H2O <=> 2 D-Glucose (R00010, EC 3.2.1.28). Catalysed by alpha,alpha-trehalase: NAS2_1346.
- D-Glucose 6-phosphate <=> D-Fructose 6-phosphate (R00771, EC 5.3.1.9). Catalysed by glucose/mannose-6-phosphate isomerase: NAS2_1298.
- Starch => D-Glucose. Starch + H2O <=> D-Glucose + Starch (R01790, EC 3.2.1.3). Catalysed by glucoamylase: NAS2_0752.
- Starch <=> Dextrin + Maltose (R02112, EC 3.2.1.1). Catalysed by alpha-amylase: NAS2_0392.
- Dextrin => D-Glucose. Dextrin + H2O <=> D-Glucose + Dextrin (R01791, EC 3.2.1.3). Catalysed by glucoamylase: NAS2_0752.
- Maltodextrin => Maltose. Maltodextrin + H2O <=> Maltose (R11262, EC 3.2.1.1). Catalysed by alpha-amylase: NAS2_0392.

The pathway described above: Starch and sucrose metabolism - Conexivisphaera calida
KEGG pathway ccai00500
Class: Metabolism > Carbohydrate metabolism
